Organism: Sinomonas humi. Proteins placed by automatic annotation (unreviewed entries).

Sub-pathway: D-fructose 6-phosphate from N-acetylneuraminate
Step 5 of 5: glucosamine-6-phosphate deaminase (EC 3.5.99.6). Genes: nagB (LK10_09005, A0A0B2ANL1)
  alpha-D-glucosamine 6-phosphate + H2O = beta-D-fructose 6-phosphate + NH4(+) [RHEA:12172]

Pathway: N-acetylneuraminate degradation (amino-sugar metabolism) in Sinomonas humi.
